Organism: Dorcoceras hygrometricum
Source: PlantRegMap
Method: promoter scan with the factor's binding motif, no further support

Genes with the motif in their promoter (475):
F511_00511, F511_00532, F511_00555, F511_00657, F511_00730, F511_00751, F511_00812, F511_00862, F511_00898, F511_01058, F511_01168, F511_01210, F511_01387, F511_01537, F511_01548, F511_01762, F511_02006, F511_02016, F511_02131, F511_02283, F511_02317, F511_02322, F511_02477, F511_02640, F511_02752,
F511_03030, F511_03087, F511_03214, F511_03267, F511_03287, F511_03322, F511_03531, F511_03989, F511_04024, F511_04210, F511_04375, F511_04399, F511_04418, F511_04428, F511_04431, F511_04577, F511_04944, F511_05184, F511_05227, F511_05351, F511_05397, F511_05464, F511_05679, F511_06106, F511_06160,
F511_06233, F511_06284, F511_06407, F511_06518, F511_06768, F511_06804, F511_06842, F511_06885, F511_06908, F511_06913, F511_06922, F511_06975, F511_06977, F511_06982, F511_07023, F511_07253, F511_07263, F511_07273, F511_07343, F511_07386, F511_07576, F511_07580, F511_07608, F511_07643, F511_07656,
F511_07794, F511_07987, F511_07988, F511_08077, F511_08136, F511_08169, F511_08381, F511_08423, F511_08896, F511_08897, F511_09024, F511_09071, F511_09078, F511_09079, F511_09091, F511_09095, F511_09168, F511_09195, F511_09211, F511_09220, F511_09223, F511_09280, F511_09316, F511_09489, F511_09490,
F511_09491, F511_09505, F511_09508, F511_09763, F511_09781, F511_09815, F511_09916, F511_10328, F511_10647, F511_10648, F511_10651, F511_10681, F511_10763, F511_11039, F511_11129, F511_11246, F511_11288, F511_11585, F511_11716, F511_11733, F511_11902, F511_12345, F511_12458, F511_12528, F511_12621,
F511_12643, F511_12687, F511_12796, F511_13115, F511_13124, F511_13236, F511_13424, F511_13498, F511_13647, F511_13880, F511_13933, F511_14087, F511_14090, F511_14227, F511_14408, F511_14438, F511_14572, F511_14632, F511_14666, F511_14735, F511_14892, F511_15119, F511_15148, F511_15199, F511_15202,
F511_15222, F511_15412, F511_15433, F511_15677, F511_15793, F511_15949, F511_15982, F511_16151, F511_16489, F511_16531, F511_16539, F511_16677, F511_16713, F511_16804, F511_16858, F511_17297, F511_17330, F511_17397, F511_17483, F511_17490, F511_17867, F511_18025, F511_18249, F511_18343, F511_18470,
F511_18496, F511_18531, F511_18631, F511_18686, F511_18732, F511_18854, F511_18855, F511_19228, F511_19415, F511_19430, F511_19490, F511_19491, F511_19664, F511_19702, F511_19785, F511_19852, F511_19865, F511_20223, F511_20268, F511_20390, F511_20456, F511_20482, F511_20493, F511_20561, F511_20576,
F511_20843, F511_20979, F511_20980, F511_21018, F511_21040, F511_21049, F511_21093, F511_21112, F511_21232, F511_21262, F511_21328, F511_21363, F511_21393, F511_21430, F511_21611, F511_21660, F511_21698, F511_21857, F511_22009, F511_22138, F511_22225, F511_22296, F511_22440, F511_22456, F511_22561,
F511_22668, F511_22688, F511_22697, F511_22704, F511_22759, F511_22760, F511_22766, F511_22847, F511_22888, F511_22945, F511_23331, F511_23446, F511_23781, F511_23895, F511_23928, F511_24013, F511_24037, F511_24524, F511_24603, F511_24701, F511_24826, F511_24861, F511_25253, F511_25479, F511_25538,
F511_25580, F511_25880, F511_25951, F511_26064, F511_26108, F511_26137, F511_26170, F511_26312, F511_26464, F511_26646, F511_26691, F511_26712, F511_26715, F511_26726, F511_26742, F511_26933, F511_27168, F511_27422, F511_27487, F511_27591, F511_27600, F511_27658, F511_27964, F511_28268, F511_28290,
F511_28328, F511_28515, F511_28543, F511_28557, F511_28632, F511_28827, F511_28838, F511_28839, F511_28858, F511_28886, F511_29214, F511_29261, F511_29334, F511_29359, F511_29398, F511_29527, F511_29550, F511_29600, F511_29625, F511_29687, F511_29838, F511_30031, F511_30032, F511_30122, F511_30270,
F511_30363, F511_30536, F511_30563, F511_30581, F511_30607, F511_30717, F511_30869, F511_30963, F511_30991, F511_31098, F511_31149, F511_31266, F511_31444, F511_31449, F511_31519, F511_31551, F511_31563, F511_31564, F511_31580, F511_31634, F511_31771, F511_31778, F511_31813, F511_31847, F511_31874,
F511_31888, F511_31899, F511_31965, F511_32102, F511_32561, F511_32689, F511_32754, F511_32830, F511_33023, F511_33117, F511_33150, F511_33295, F511_33300, F511_33439, F511_33448, F511_33501, F511_33530, F511_33543, F511_33608, F511_33736, F511_33823, F511_34214, F511_34398, F511_34554, F511_34626,
F511_34716, F511_34906, F511_35212, F511_35216, F511_35223, F511_35245, F511_35287, F511_35337, F511_35434, F511_35522, F511_35643, F511_35665, F511_35690, F511_35761, F511_35770, F511_35821, F511_36099, F511_36109, F511_36125, F511_36146, F511_36217, F511_36536, F511_36618, F511_36655, F511_36938,
F511_36976, F511_37198, F511_37241, F511_37257, F511_37303, F511_37414, F511_37438, F511_37537, F511_37737, F511_37823, F511_38002, F511_38032, F511_38033, F511_38107, F511_38213, F511_38249, F511_38477, F511_38612, F511_38661, F511_38694, F511_38784, F511_39032, F511_39099, F511_39230, F511_39334,
F511_39404, F511_39656, F511_39827, F511_40014, F511_40152, F511_40245, F511_40431, F511_40488, F511_40596, F511_40614, F511_40665, F511_40796, F511_40820, F511_40913, F511_41045, F511_41094, F511_41162, F511_41163, F511_41173, F511_41185, F511_41261, F511_41262, F511_41269, F511_41274, F511_41396,
F511_41406, F511_41412, F511_41517, F511_41544, F511_41567, F511_41717, F511_41733, F511_41734, F511_41848, F511_42006, F511_42007, F511_42106, F511_42141, F511_42443, F511_42676, F511_42707, F511_42943, F511_42947, F511_42962, F511_43001, F511_43116, F511_43307, F511_43373, F511_43539, F511_43794,
F511_43798, F511_43824, F511_43861, F511_43974, F511_44002, F511_44119, F511_44138, F511_44384, F511_44563, F511_44568, F511_44643, F511_44734, F511_44786, F511_44794, F511_44850, F511_44910, F511_45426, F511_45787, F511_45919, F511_46236, F511_46252, F511_46727, F511_47117, F511_47725, F511_47772

Regulon: F511_21702 targets
